# Cyanoamino acid metabolism - Bernardetia litoralis
KEGG pathway fli00460
Organism: Bernardetia litoralis (Prokaryotes > Bacteria > Bacteroidota > Bernardetia)
The steps and any description are KEGG's general ones. This genome's genes are matched to them by orthology.
Class: Metabolism > Metabolism of other amino acids

Reactions
  alpha-Aminopropiononitrile => Alanine. alpha-Aminopropiononitrile + 2 H2O <=> Alanine + Ammonia (R03542, EC 3.5.5.1). Catalysed by nitrilase: Fleli_0359.
  gamma-Amino-gamma-cyanobutanoate => Glutamate. gamma-Amino-gamma-cyanobutanoate + 2 H2O <=> Glutamate + Ammonia (R01887, EC 3.5.5.1). Catalysed by nitrilase: Fleli_0359.
  L-Asparagine => L-Aspartate. L-Asparagine + H2O <=> L-Aspartate + Ammonia (R00485, EC 3.5.1.1). Catalysed by L-asparaginase: Fleli_0583.
  3-Cyano-L-alanine => gamma-Glutamyl-beta-cyanoalanine. 3-Cyano-L-alanine + L-Glutamate <=> gamma-Glutamyl-beta-cyanoalanine + H2O (R03970, EC 2.3.2.2). Catalysed by gamma-glutamyltranspeptidase / glutathione hydrolase: Fleli_2907.
  3-Aminopropiononitrile => gamma-Glutamyl-beta-aminopropiononitrile. 3-Aminopropiononitrile + L-Glutamate <=> gamma-Glutamyl-beta-aminopropiononitrile + H2O (R03971, EC 2.3.2.2). Catalysed by gamma-glutamyltranspeptidase / glutathione hydrolase: Fleli_2907.
  Glycine <=> L-Serine. 5,10-Methylenetetrahydrofolate + Glycine + H2O <=> Tetrahydrofolate + L-Serine (R00945, EC 2.1.2.1). Catalysed by glycine hydroxymethyltransferase: Fleli_1473.

Compounds on the reference map, across all species
Ammonia; Glycine; L-Aspartate; L-Serine; L-Phenylalanine; L-Tyrosine; L-Cysteine; L-Asparagine; L-Valine; Glutamate; L-Isoleucine; Formamide; Mandelonitrile; Prunasin; Hydrogen cyanide; Alanine; Linamarin; 3-Cyano-L-alanine; Acetone cyanohydrin; N-Hydroxy-L-tyrosine; (E)-2-Methylpropanal oxime; (S)-4-Hydroxymandelonitrile; (E)-4-Hydroxyphenylacetaldoxime; Dhurrin; 3-Aminopropiononitrile; gamma-Glutamyl-beta-cyanoalanine; alpha-Aminopropiononitrile; gamma-Amino-gamma-cyanobutanoate; gamma-Glutamyl-beta-aminopropiononitrile; Amygdalin; Lotaustralin; N,N-Dihydroxy-L-tyrosine; Phenylacetonitrile; (Z)-Phenylacetaldehyde oxime; (2R)-2-Hydroxy-2-methylbutanenitrile; (E)-2-Methylbutanal oxime; N-Hydroxy-L-phenylalanine; (E)-Phenylacetaldoxime; N,N-Dihydroxy-L-phenylalanine; N-Hydroxy-L-isoleucine; N,N-Dihydroxy-L-isoleucine; (Z)-2-Methylbutanal oxime; N-Hydroxy-L-valine; N,N-Dihydroxy-L-valine; (Z)-2-Methylpropanal oxime

Related pathways
  Alanine, aspartate and glutamate metabolism; Glycine, serine and threonine metabolism; Cysteine and methionine metabolism; Valine, leucine and isoleucine biosynthesis; Tyrosine metabolism; Phenylalanine metabolism; beta-Alanine metabolism; Selenocompound metabolism; D-Amino acid metabolism; Glutathione metabolism; Nitrogen metabolism
